UMP biosynthesis via de novo pathway in Thermacetogenium phaeum DSM 12270

Class: Pyrimidine metabolism. Proteins placed by automatic annotation (unreviewed entries).

Sub-pathway: (S)-dihydroorotate from bicarbonate
Step 1 of 3: carbamoyl-phosphate synthase (glutamine-hydrolyzing) (EC 6.3.5.5); glutaminase (EC 3.5.1.2). Genes: carA (Tph_c14460, K4LI66)
  hydrogencarbonate + L-glutamine + 2 ATP + H2O = carbamoyl phosphate + L-glutamate + 2 ADP + phosphate + 2 H(+) [RHEA:18633]
  L-glutamine + H2O = L-glutamate + NH4(+) [RHEA:15889]
Step 1 of 3: carbamoyl-phosphate synthase (glutamine-hydrolyzing) (EC 6.3.5.5); carbamoyl-phosphate synthase (ammonia) (EC 6.3.4.16). Genes: carb (Tph_c14450, K4LUF8)
  hydrogencarbonate + L-glutamine + 2 ATP + H2O = carbamoyl phosphate + L-glutamate + 2 ADP + phosphate + 2 H(+) [RHEA:18633]
  hydrogencarbonate + NH4(+) + 2 ATP = carbamoyl phosphate + 2 ADP + phosphate + 2 H(+) [RHEA:18029]
Step 2 of 3: aspartate carbamoyltransferase (EC 2.1.3.2). Genes: pyrB (Tph_c14480, K4LHW5)
  carbamoyl phosphate + L-aspartate = N-carbamoyl-L-aspartate + phosphate + H(+) [RHEA:20013]
Step 3 of 3: dihydroorotase (EC 3.5.2.3). Genes: pyrC (Tph_c14470, K4LF44)
  (S)-dihydroorotate + H2O = N-carbamoyl-L-aspartate + H(+) [RHEA:24296]

Sub-pathway: orotate from (S)-dihydroorotate (NAD(+) route)
Step 1 of 1: dihydroorotate dehydrogenase (NAD(+)) (EC 1.3.1.14). Genes: pyrD1 (Tph_c14430, K4LHW0)
  (S)-dihydroorotate + NAD(+) = orotate + NADH + H(+) [RHEA:13513]
  (S)-dihydroorotate + A = orotate + AH2 [RHEA:18073]

Sub-pathway: UMP from orotate
Step 1 of 2: orotate phosphoribosyltransferase (EC 2.4.2.10). Genes: pyrE (Tph_c14410, K4LI60)
  orotidine 5'-phosphate + diphosphate = orotate + 5-phospho-alpha-D-ribose 1-diphosphate [RHEA:10380]
Step 2 of 2: orotidine-5'-phosphate decarboxylase (EC 4.1.1.23). Genes: pyrF (Tph_c14420, K4LF37)
  orotidine 5'-phosphate + H(+) = UMP + CO2 [RHEA:11596]

Not placed at a step:
Other members. Genes: pyrK (Tph_c14440, K4LFK7)
